Organism: Paractinoplanes atraurantiacus. Proteins placed by automatic annotation (unreviewed entries).

Sub-pathway: NH(3) and pyruvate from L-alanine
Step 1 of 1: alanine dehydrogenase (EC 1.4.1.1). Genes: SAMN05421748_114167 (A0A285J0C7), SAMN05421748_1412 (A0A285KIT3)
  L-alanine + NAD(+) + H2O = pyruvate + NH4(+) + NADH + H(+) [RHEA:18405]

Pathway: L-alanine degradation via dehydrogenase pathway (amino-acid degradation) in Paractinoplanes atraurantiacus.
